5-methoxycarbonylmethyl-2-thiouridine-tRNA biosynthesis in Ustilago trichophora

Class: tRNA modification. Proteins placed by automatic annotation (unreviewed entries).

Member. Genes: UTRI_06669 (A0A5C3EMT9), UTRI_06669_B (A0A5C3EPC4)
  L-threonyl-[protein] + ATP = O-phospho-L-threonyl-[protein] + ADP + H(+) [RHEA:46608]
Member: tRNA carboxymethyluridine synthase (EC 2.3.1.311). Genes: UTRI_00305 (A0A5C3DRA7), UTRI_00305_B (A0A5C3DRP9)
  uridine(34) in tRNA + acetyl-CoA + S-adenosyl-L-methionine + H2O = 5-(carboxymethyl)uridine(34) in tRNA + 5'-deoxyadenosine + L-methionine + CoA + 2 H(+) [RHEA:61020]
Other members. Genes: UTRI_00202_B (A0A5C3DS64), UTRI_00814_B (A0A5C3DSS5), UTRI_01243_B (A0A5C3DTZ5), UTRI_00202 (A0A5C3DUA6), UTRI_00814 (A0A5C3DVC2), UTRI_01243 (A0A5C3DW56), NCS2 (UTRI_02814_B, A0A5C3E683), URM1 (UTRI_10443_B, A0A5C3E925), NCS6 (UTRI_05063, A0A5C3ECJ9), URM1 (UTRI_10443, A0A5C3ECK9), NCS6 (UTRI_05063_B, A0A5C3EFR8), NCS2 (UTRI_02814, A0A5C3ER28)
